A KEGG organism pathway
Organism: Avibacterium volantium (Prokaryotes > Bacteria > other Gammaproteobacteria > Avibacterium)
Projected from a reference pathway through KEGG orthologs, so not all of it need apply to this organism.

## Reaction sequence 1
Step 1: L-Aspartate => 4-Phospho-L-aspartate. ATP + L-Aspartate <=> ADP + 4-Phospho-L-aspartate (R00480, EC 2.7.2.4). Catalysed by aspartate kinase: lysC (NCTC3438_01875); bifunctional aspartokinase / homoserine dehydrogenase 1: thrA (NCTC3438_01070).
Step 2: 4-Phospho-L-aspartate => L-Aspartate 4-semialdehyde. L-Aspartate 4-semialdehyde + Orthophosphate + NADP+ <=> 4-Phospho-L-aspartate + NADPH + H+ (R02291, EC 1.2.1.11). Catalysed by aspartate-semialdehyde dehydrogenase: asd (NCTC3438_00481).
Step 3: L-Aspartate 4-semialdehyde => (2S,4S)-4-Hydroxy-2,3,4,5-tetrahydrodipicolinate. L-Aspartate 4-semialdehyde + Pyruvate <=> (2S,4S)-4-Hydroxy-2,3,4,5-tetrahydrodipicolinate + H2O (R10147, EC 4.3.3.7). Catalysed by 4-hydroxy-tetrahydrodipicolinate synthase: dapA (NCTC3438_00840).
Step 4: (2S,4S)-4-Hydroxy-2,3,4,5-tetrahydrodipicolinate => 2,3,4,5-Tetrahydrodipicolinate. 2,3,4,5-Tetrahydrodipicolinate + NAD+ + H2O <=> (2S,4S)-4-Hydroxy-2,3,4,5-tetrahydrodipicolinate + NADH + H+ (R04198, EC 1.17.1.8). Catalysed by 4-hydroxy-tetrahydrodipicolinate reductase: dapB (NCTC3438_01291). Alternatively: 2,3,4,5-Tetrahydrodipicolinate + NADP+ + H2O <=> (2S,4S)-4-Hydroxy-2,3,4,5-tetrahydrodipicolinate + NADPH + H+ (R04199, EC 1.17.1.8). Catalysed by 4-hydroxy-tetrahydrodipicolinate reductase: dapB.
Step 5: 2,3,4,5-Tetrahydrodipicolinate => N-Succinyl-2-L-amino-6-oxoheptanedioate. Succinyl-CoA + 2,3,4,5-Tetrahydrodipicolinate + H2O <=> CoA + N-Succinyl-2-L-amino-6-oxoheptanedioate (R04365, EC 2.3.1.117). Catalysed by 2,3,4,5-tetrahydropyridine-2,6-dicarboxylate N-succinyltransferase: dapD (NCTC3438_01322).
Step 6: N-Succinyl-2-L-amino-6-oxoheptanedioate <=> N-Succinyl-LL-2,6-diaminoheptanedioate. N-Succinyl-LL-2,6-diaminoheptanedioate + 2-Oxoglutarate <=> N-Succinyl-2-L-amino-6-oxoheptanedioate + L-Glutamate (R04475, EC 2.6.1.17). Catalysed by acetylornithine/N-succinyldiaminopimelate aminotransferase: argD_1 (NCTC3438_00742), argD_2 (NCTC3438_00849).
Step 7: N-Succinyl-LL-2,6-diaminoheptanedioate => LL-2,6-Diaminoheptanedioate. N-Succinyl-LL-2,6-diaminoheptanedioate + H2O <=> Succinate + LL-2,6-Diaminoheptanedioate (R02734, EC 3.5.1.18). Catalysed by succinyl-diaminopimelate desuccinylase: dapE (NCTC3438_01074).
Step 8: LL-2,6-Diaminoheptanedioate <=> meso-2,6-Diaminoheptanedioate (R02735, EC 5.1.1.7). Catalysed by diaminopimelate epimerase: dapF (NCTC3438_00059).
Step 9: meso-2,6-Diaminoheptanedioate => L-Lysine. meso-2,6-Diaminoheptanedioate <=> L-Lysine + CO2 (R00451, EC 4.1.1.20). Catalysed by diaminopimelate decarboxylase: lysA (NCTC3438_00343).

## Further reactions
* meso-2,6-Diaminoheptanedioate => UDP-N-acetylmuramoyl-L-alanyl-gamma-D-glutamyl-meso-2,6-diaminopimelate. ATP + UDP-N-acetylmuramoyl-L-alanyl-D-glutamate + meso-2,6-Diaminoheptanedioate <=> ADP + Orthophosphate + UDP-N-acetylmuramoyl-L-alanyl-gamma-D-glutamyl-meso-2,6-diaminopimelate (R02788, EC 6.3.2.13). Catalysed by UDP-N-acetylmuramoyl-L-alanyl-D-glutamate--2,6-diaminopimelate ligase: murE (NCTC3438_00975).
* UDP-N-acetylmuramoyl-L-alanyl-gamma-D-glutamyl-meso-2,6-diaminopimelate => UDP-N-acetylmuramoyl-L-alanyl-D-glutamyl-6-carboxy-L-lysyl-D-alanyl-D-alanine. ATP + UDP-N-acetylmuramoyl-L-alanyl-gamma-D-glutamyl-meso-2,6-diaminopimelate + D-Alanyl-D-alanine <=> ADP + Orthophosphate + UDP-N-acetylmuramoyl-L-alanyl-D-glutamyl-6-carboxy-L-lysyl-D-alanyl-D-alanine (R04617, EC 6.3.2.10). Catalysed by UDP-N-acetylmuramoyl-tripeptide--D-alanyl-D-alanine ligase: murF (NCTC3438_00976).
* L-Homoserine <=> L-Aspartate 4-semialdehyde. L-Homoserine + NAD+ <=> L-Aspartate 4-semialdehyde + NADH + H+ (R01773, EC 1.1.1.3). Catalysed by bifunctional aspartokinase / homoserine dehydrogenase 1: thrA.
* L-Homoserine <=> L-Aspartate 4-semialdehyde. L-Homoserine + NADP+ <=> L-Aspartate 4-semialdehyde + NADPH + H+ (R01775, EC 1.1.1.3). Catalysed by bifunctional aspartokinase / homoserine dehydrogenase 1: thrA.

Name of this pathway: Lysine biosynthesis - Avibacterium volantium
KEGG pathway avt00300
Class: Metabolism > Amino acid metabolism

## Modules complete in this genome
* Lysine biosynthesis, succinyl-DAP pathway, aspartate => lysine (M00016)
